Organism: Pisum sativum
Source: MapMan bin assignment (PLAZA 5.0)

Genes assigned to this bin (4):
Psat2g011400, Psat5g179280, Psat5g251920, Psat7g154160

MapMan bin: Protein biosynthesis > translation initiation > Pre-Initiation Complex (PIC) module > eIF1 PIC assembly factor activity > assembly factor (eIF1)
Identifier: 17.4.1.1.1
Parent bin: Protein biosynthesis > translation initiation > Pre-Initiation Complex (PIC) module > eIF1 PIC assembly factor activity
